Organism: Solanum pennellii
Source: PlantRegMap
Method: promoter scan with the factor's binding motif, no further support

Genes with the motif in their promoter (1545):
Sopen01g038020, Sopen02g006210, Sopen09g026570, Sopen12g021750, Sopen10g028570, Sopen11g013520, Sopen03g028680, Sopen07g001970, Sopen11g005580, Sopen03g028360, Sopen07g028250, Sopen12g015390, Sopen03g040500, Sopen03g011500, Sopen02g019830, Sopen01g014630, Sopen06g012200, Sopen09g002520, Sopen01g050320, Sopen02g025100, Sopen07g018870, Sopen12g030380, Sopen02g029120, Sopen12g001370, Sopen10g022540,
Sopen06g013990, Sopen05g023700, Sopen01g019520, Sopen11g023700, Sopen12g021370, Sopen12g022550, Sopen04g010760, Sopen04g003080, Sopen11g026250, Sopen05g014960, Sopen03g015260, Sopen12g032220, Sopen11g001190, Sopen08g031350, Sopen05g006480, Sopen09g013870, Sopen09g002230, Sopen11g008950, Sopen10g015580, Sopen08g002440, Sopen03g031230, Sopen02g014690, Sopen03g030590, Sopen12g023010, Sopen03g032260,
Sopen02g029150, Sopen01g045610, Sopen05g007620, Sopen01g044670, Sopen04g026230, Sopen06g029930, Sopen06g013940, Sopen06g029800, Sopen12g008060, Sopen01g002800, Sopen01g053630, Sopen04g002810, Sopen04g030730, Sopen07g009270, Sopen01g009080, Sopen02g024810, Sopen10g025530, Sopen01g040720, Sopen01g040660, Sopen05g009780, Sopen08g005220, Sopen09g016690, Sopen12g003970, Sopen10g018880, Sopen01g027830,
Sopen07g023750, Sopen05g009150, Sopen09g008470, Sopen10g029310, Sopen05g021140, Sopen05g034920, Sopen10g009270, Sopen03g019260, Sopen04g023750, Sopen06g004640, Sopen10g019900, Sopen02g030210, Sopen12g021090, Sopen06g029730, Sopen12g012910, Sopen08g008530, Sopen05g020590, Sopen08g003980, Sopen02g031540, Sopen07g028180, Sopen10g018990, Sopen05g016910, Sopen01g053730, Sopen11g023940, Sopen12g002490,
Sopen11g003460, Sopen05g006810, Sopen07g015740, Sopen11g011000, Sopen08g025230, Sopen06g021310, Sopen02g013410, Sopen11g006340, Sopen01g053720, Sopen04g015900, Sopen10g020300, Sopen07g005480, Sopen02g039190, Sopen03g006010, Sopen08g002380, Sopen03g020300, Sopen04g020010, Sopen03g023500, Sopen07g018520, Sopen11g005500, Sopen12g022160, Sopen11g030810, Sopen09g003660, Sopen09g024320, Sopen00g013800,
Sopen04g036300, Sopen06g002820, Sopen07g023710, Sopen10g032490, Sopen03g026160, Sopen06g022930, Sopen01g014210, Sopen06g019610, Sopen08g029060, Sopen09g022200, Sopen09g015830, Sopen01g041630, Sopen08g029040, Sopen06g005090, Sopen04g002010, Sopen01g044900, Sopen03g002750, Sopen01g045810, Sopen09g031240, Sopen02g013010, Sopen02g031650, Sopen01g042440, Sopen01g043840, Sopen01g026110, Sopen10g003340,
Sopen03g006090, Sopen06g022410, Sopen09g014070, Sopen10g035490, Sopen10g028980, Sopen05g008170, Sopen05g034170, Sopen02g025650, Sopen02g028080, Sopen11g020710, Sopen03g018110, Sopen08g029150, Sopen12g002420, Sopen08g024310, Sopen09g008370, Sopen10g018470, Sopen09g023940, Sopen01g043900, Sopen10g024600, Sopen12g007740, Sopen01g001290, Sopen01g019310, Sopen05g021130, Sopen11g014320, Sopen09g036150,
Sopen03g029280, Sopen05g020520, Sopen08g029280, Sopen04g029060, Sopen00g014130, Sopen02g017290, Sopen12g003980, Sopen11g016220, Sopen05g033480, Sopen02g033790, Sopen04g030400, Sopen12g004640, Sopen01g043570, Sopen10g004660, Sopen04g031220, Sopen08g027670, Sopen04g009730, Sopen04g031430, Sopen04g018030, Sopen09g035470, Sopen10g011660, Sopen08g001740, Sopen03g018750, Sopen10g022680, Sopen02g001320,
Sopen01g044310, Sopen09g027940, Sopen10g031340, Sopen06g020400, Sopen10g014000, Sopen01g023300, Sopen08g020350, Sopen07g005850, Sopen06g028790, Sopen08g006730, Sopen09g021090, Sopen02g034690, Sopen12g020840, Sopen11g007200, Sopen01g001660, Sopen12g008660, Sopen09g011240, Sopen06g018900, Sopen04g004710, Sopen01g011260, Sopen12g021150, Sopen03g026050, Sopen08g002750, Sopen10g032440, Sopen11g003680,
Sopen06g011650, Sopen02g016460, Sopen01g008720, Sopen01g040740, Sopen04g004110, Sopen09g026390, Sopen10g012360, Sopen06g019900, Sopen05g007390, Sopen03g024050, Sopen07g034250, Sopen10g034470, Sopen02g026320, Sopen01g051920, Sopen09g010050, Sopen08g015220, Sopen02g024310, Sopen11g026830, Sopen02g037250, Sopen07g011680, Sopen05g026700, Sopen08g026580, Sopen09g035230, Sopen02g028110, Sopen10g005550,
Sopen02g012780, Sopen06g029300, Sopen10g003680, Sopen12g011070, Sopen02g007880, Sopen06g019870, Sopen10g005630, Sopen10g021210, Sopen05g006880, Sopen05g001280, Sopen06g023520, Sopen07g025740, Sopen09g033220, Sopen07g034330, Sopen04g007340, Sopen04g006000, Sopen11g020590, Sopen04g032570, Sopen05g008220, Sopen04g021580, Sopen03g036780, Sopen12g018860, Sopen03g033810, Sopen04g035460, Sopen02g020780,
Sopen12g033460, Sopen02g031440, Sopen02g029880, Sopen02g018190, Sopen01g028730, Sopen03g029740, Sopen08g007880, Sopen10g012560, Sopen04g026200, Sopen04g008170, Sopen12g027070, Sopen10g006210, Sopen11g005370, Sopen10g026870, Sopen03g039410, Sopen04g004370, Sopen05g029100, Sopen01g009510, Sopen04g035880, Sopen11g021270, Sopen05g021300, Sopen06g006570, Sopen03g003050, Sopen10g032060, Sopen05g002430,
Sopen07g002570, Sopen09g001520, Sopen09g003780, Sopen02g035430, Sopen11g020960, Sopen10g030860, Sopen11g015040, Sopen01g039310, Sopen11g030890, Sopen06g025450, Sopen01g001330, Sopen02g020570, Sopen10g031020, Sopen08g023890, Sopen06g017520, Sopen09g030200, Sopen08g029910, Sopen02g037240, Sopen10g025390, Sopen03g009860, Sopen09g021000, Sopen02g006420, Sopen01g006110, Sopen06g014110, Sopen06g002740,
Sopen02g024070, Sopen00g010520, Sopen08g011530, Sopen08g010180, Sopen12g031430, Sopen02g027120, Sopen01g025260, Sopen01g039190, Sopen08g028990, Sopen12g011660, Sopen07g009240, Sopen05g027790, Sopen09g023190, Sopen03g028760, Sopen02g016640, Sopen08g028610, Sopen12g029050, Sopen09g033190, Sopen11g016900, Sopen08g011400, Sopen07g033110, Sopen08g017860, Sopen06g014190, Sopen12g034660, Sopen01g011820,
Sopen07g033470, Sopen02g031080, Sopen09g036390, Sopen04g036460, Sopen03g033960, Sopen08g002410, Sopen08g021630, Sopen11g008760, Sopen09g019170, Sopen05g007250, Sopen05g016250, Sopen07g032800, Sopen01g051990, Sopen07g017910, Sopen11g023240, Sopen01g005430, Sopen03g039300, Sopen02g027590, Sopen04g034910, Sopen02g012050, Sopen10g001610, Sopen06g026360, Sopen06g003160, Sopen08g016440, Sopen12g028030,
Sopen11g023210, Sopen05g003620, Sopen07g025670, Sopen12g017090, Sopen12g004040, Sopen07g034570, Sopen02g012950, Sopen06g011080, Sopen06g033400, Sopen06g020730, Sopen05g002070, Sopen09g010040, Sopen09g003870, Sopen03g020990, Sopen08g016840, Sopen05g006890, Sopen11g023350, Sopen01g038580, Sopen02g032420, Sopen00g009970, Sopen12g013120, Sopen07g001720, Sopen12g027790, Sopen06g022600, Sopen04g014890,
Sopen01g019630, Sopen01g019030, Sopen02g035140, Sopen03g031630, Sopen04g024410, Sopen03g033770, Sopen08g004140, Sopen05g024530, Sopen03g038120, Sopen06g025460, Sopen08g018680, Sopen07g007860, Sopen03g018470, Sopen09g025050, Sopen09g006320, Sopen09g003820, Sopen10g018830, Sopen12g015200, Sopen04g028840, Sopen08g006830, Sopen06g022950, Sopen03g033940, Sopen02g035200, Sopen03g030880, Sopen07g011760,
Sopen03g035120, Sopen04g021680, Sopen01g001650, Sopen06g002060, Sopen01g043550, Sopen11g025750, Sopen11g027440, Sopen12g017210, Sopen05g021730, Sopen09g031520, Sopen00g001110, Sopen06g003540, Sopen05g014740, Sopen06g002830, Sopen02g005790, Sopen06g012310, Sopen09g006830, Sopen03g006620, Sopen04g020440, Sopen12g006620, Sopen09g003420, Sopen11g026400, Sopen04g024470, Sopen01g011910, Sopen00g012630,
Sopen01g025330, Sopen03g003540, Sopen01g004830, Sopen01g040490, Sopen08g002270, Sopen11g012690, Sopen11g011300, Sopen01g005620, Sopen06g023200, Sopen04g001130, Sopen01g009060, Sopen09g035370, Sopen12g028500, Sopen01g033590, Sopen12g016750, Sopen03g005650, Sopen03g029430, Sopen01g020370, Sopen06g002640, Sopen10g019790, Sopen06g031530, Sopen03g039040, Sopen11g019040, Sopen09g024630, Sopen06g003890,
Sopen01g012560, Sopen06g023830, Sopen04g020090, Sopen05g005250, Sopen07g027800, Sopen08g004300, Sopen02g029330, Sopen04g005170, Sopen04g034650, Sopen08g030960, Sopen05g027400, Sopen12g034280, Sopen06g029370, Sopen01g050510, Sopen10g033080, Sopen12g025370, Sopen02g034970, Sopen03g010900, Sopen04g026080, Sopen09g009460, Sopen08g024540, Sopen01g041820, Sopen10g003370, Sopen04g006310, Sopen10g015030,
Sopen02g024350, Sopen07g020940, Sopen02g036980, Sopen07g023180, Sopen06g003090, Sopen04g020640, Sopen06g034840, Sopen01g037870, Sopen00g003210, Sopen04g032730, Sopen06g024930, Sopen02g005860, Sopen03g037250, Sopen06g023020, Sopen09g002860, Sopen01g029920, Sopen04g023070, Sopen12g015130, Sopen03g030220, Sopen02g033290, Sopen03g034910, Sopen01g025560, Sopen06g033810, Sopen05g023810, Sopen10g027040,
Sopen09g028620, Sopen04g021500, Sopen11g019590, Sopen07g029510, Sopen01g014760, Sopen12g024300, Sopen11g027320, Sopen01g004260, Sopen09g028560, Sopen05g001850, Sopen00g003380, Sopen09g033890, Sopen08g031040, Sopen02g022360, Sopen08g011310, Sopen05g025370, Sopen09g020110, Sopen01g021170, Sopen09g003110, Sopen04g001760, Sopen04g004050, Sopen04g002950, Sopen07g033340, Sopen05g008970, Sopen07g008210,
Sopen12g022300, Sopen06g025180, Sopen08g028820, Sopen12g002050, Sopen03g025080, Sopen11g028000, Sopen02g001910, Sopen01g011250, Sopen09g001110, Sopen09g005370, Sopen11g025780, Sopen04g010710, Sopen04g029920, Sopen05g034050, Sopen01g033750, Sopen01g045800, Sopen09g015980, Sopen01g052680, Sopen12g014390, Sopen07g024950, Sopen10g024240, Sopen06g033860, Sopen08g011390, Sopen01g037120, Sopen10g033090,
Sopen07g034670, Sopen10g003360, Sopen02g015770, Sopen03g030970, Sopen12g012770, Sopen02g032620, Sopen02g013520, Sopen08g004310, Sopen06g005010, Sopen04g012680, Sopen01g022210, Sopen10g029740, Sopen06g016750, Sopen03g034410, Sopen11g002620, Sopen05g003570, Sopen11g005420, Sopen04g036030, Sopen04g017660, Sopen10g033340, Sopen05g009940, Sopen08g027580, Sopen10g024230, Sopen10g008660, Sopen07g024990,
Sopen10g028970, Sopen04g004900, Sopen03g037890, Sopen05g005050, Sopen07g032840, Sopen00g004360, Sopen10g001890, Sopen07g006500, Sopen01g051200, Sopen01g042590, Sopen09g020910, Sopen11g018120, Sopen07g027960, Sopen11g011560, Sopen04g025130, Sopen02g015510, Sopen04g021290, Sopen05g032570, Sopen12g015610, Sopen03g004900, Sopen01g016650, Sopen06g012620, Sopen12g010970, Sopen10g034380, Sopen04g025850,
Sopen12g021410, Sopen00g001040, Sopen10g026720, Sopen01g054130, Sopen08g002690, Sopen12g028020, Sopen07g026640, Sopen04g010630, Sopen04g004730, Sopen10g029970, Sopen11g005940, Sopen03g037540, Sopen06g026890, Sopen04g001060, Sopen07g005410, Sopen03g006240, Sopen11g024830, Sopen10g018640, Sopen04g022010, Sopen11g003060, Sopen01g018740, Sopen02g014640, Sopen01g043240, Sopen06g025520, Sopen05g027780,
Sopen03g008550, Sopen07g033220, Sopen01g031320, Sopen12g026540, Sopen04g009790, Sopen08g005100, Sopen08g023210, Sopen03g025520, Sopen01g015060, Sopen08g003950, Sopen04g028830, Sopen12g026080, Sopen09g035520, Sopen06g007860, Sopen06g021560, Sopen12g011780, Sopen03g035560, Sopen04g026990, Sopen01g023610, Sopen09g007460, Sopen03g024520, Sopen01g045630, Sopen11g012310, Sopen01g041900, Sopen11g011490,
Sopen12g033900, Sopen08g026970, Sopen02g021860, Sopen03g024850, Sopen11g005050, Sopen11g023910, Sopen02g001070, Sopen11g028840, Sopen08g003900, Sopen01g009500, Sopen03g015300, Sopen07g014720, Sopen01g039820, Sopen10g029350, Sopen04g005940, Sopen03g034220, Sopen05g007440, Sopen05g003720, Sopen08g025760, Sopen02g023680, Sopen02g007680, Sopen02g009430, Sopen06g004760, Sopen10g008950, Sopen03g037900,
Sopen01g029990, Sopen12g018920, Sopen01g008140, Sopen02g006300, Sopen08g003740, Sopen01g029340, Sopen10g003560, Sopen09g006730, Sopen02g031180, Sopen07g005430, Sopen01g037290, Sopen07g013400, Sopen08g017500, Sopen07g011490, Sopen01g047940, Sopen10g032820, Sopen01g028670, Sopen08g001150, Sopen09g007160, Sopen07g024380, Sopen07g023390, Sopen09g031070, Sopen10g004290, Sopen03g014790, Sopen11g008840,
Sopen08g007790, Sopen10g022570, Sopen09g022290, Sopen02g031590, Sopen09g001050, Sopen07g014970, Sopen01g041640, Sopen08g024110, Sopen08g030560, Sopen01g051270, Sopen06g032320, Sopen03g025430, Sopen12g026720, Sopen06g006870, Sopen04g007270, Sopen02g013750, Sopen04g034830, Sopen09g022090, Sopen07g027660, Sopen01g004410, Sopen10g006630, Sopen03g002920, Sopen05g011150, Sopen04g034970, Sopen04g012570,
Sopen01g032360, Sopen06g011000, Sopen11g022040, Sopen03g033220, Sopen10g010900, Sopen05g011650, Sopen01g021050, Sopen01g036170, Sopen11g028140, Sopen04g011980, Sopen02g022110, Sopen06g026710, Sopen03g033600, Sopen01g025380, Sopen05g006190, Sopen09g032660, Sopen06g023310, Sopen09g020290, Sopen12g001430, Sopen03g037730, Sopen10g027170, Sopen12g025490, Sopen08g004070, Sopen02g019370, Sopen07g010090,
Sopen05g025090, Sopen12g025850, Sopen02g034090, Sopen12g009840, Sopen11g018490, Sopen09g003700, Sopen09g035510, Sopen11g030250, Sopen12g031130, Sopen11g013480, Sopen09g001660, Sopen01g047640, Sopen12g005670, Sopen05g017600, Sopen10g023400, Sopen05g001670, Sopen08g001200, Sopen09g024090, Sopen04g014670, Sopen12g016450, Sopen01g007010, Sopen01g050370, Sopen11g016180, Sopen06g035850, Sopen05g028660,
Sopen01g027930, Sopen02g039270, Sopen12g003080, Sopen06g014400, Sopen01g045780, Sopen03g025660, Sopen04g013900, Sopen10g027090, Sopen01g005080, Sopen05g017560, Sopen06g033510, Sopen02g008540, Sopen02g014460, Sopen10g025990, Sopen03g038650, Sopen09g001230, Sopen05g009600, Sopen06g001890, Sopen10g001850, Sopen04g035480, Sopen10g004070, Sopen06g030580, Sopen08g010400, Sopen01g011060, Sopen10g002340,
Sopen01g050870, Sopen05g033280, Sopen06g022790, Sopen01g018390, Sopen01g020430, Sopen09g035080, Sopen01g051160, Sopen02g029700, Sopen08g004830, Sopen03g034670, Sopen02g034830, Sopen01g052080, Sopen03g034740, Sopen01g050130, Sopen03g005590, Sopen01g027010, Sopen12g019840, Sopen05g019840, Sopen06g002840, Sopen03g014110, Sopen10g004670, Sopen02g029360, Sopen02g030980, Sopen09g029750, Sopen07g011390,
Sopen10g035480, Sopen06g032830, Sopen05g011660, Sopen07g003790, Sopen12g025880, Sopen12g016730, Sopen09g009370, Sopen08g012110, Sopen08g009020, Sopen05g031780, Sopen04g001260, Sopen01g002370, Sopen10g020890, Sopen01g002820, Sopen08g025040, Sopen08g011890, Sopen04g004400, Sopen06g020150, Sopen11g018640, Sopen03g022980, Sopen06g030740, Sopen10g008690, Sopen04g030280, Sopen10g017980, Sopen07g018400,
Sopen08g027110, Sopen07g008550, Sopen02g008960, Sopen12g026530, Sopen08g008730, Sopen08g014490, Sopen01g046760, Sopen01g052610, Sopen00g010930, Sopen09g031600, Sopen12g026410, Sopen11g029880, Sopen07g005500, Sopen07g011690, Sopen07g029650, Sopen10g016910, Sopen02g007780, Sopen06g031490, Sopen02g020270, Sopen08g009340, Sopen10g003020, Sopen10g031370, Sopen07g009570, Sopen08g019770, Sopen02g024990,
Sopen03g028390, Sopen12g034540, Sopen07g024120, Sopen06g020710, Sopen09g011950, Sopen03g003820, Sopen03g027120, Sopen11g001140, Sopen12g013160, Sopen02g012490, Sopen04g027970, Sopen03g021470, Sopen09g031180, Sopen01g049650, Sopen11g002700, Sopen03g007390, Sopen01g049710, Sopen05g014510, Sopen07g009260, Sopen10g005450, Sopen03g035040, Sopen09g004380, Sopen08g029740, Sopen03g005230, Sopen12g031630,
Sopen03g036910, Sopen05g004090, Sopen05g018510, Sopen01g049050, Sopen10g011210, Sopen09g019600, Sopen10g009530, Sopen04g016940, Sopen01g034710, Sopen11g001690, Sopen02g035150, Sopen01g053950, Sopen12g006130, Sopen01g021280, Sopen03g033100, Sopen12g002780, Sopen05g034650, Sopen06g025720, Sopen09g015960, Sopen08g003430, Sopen06g025280, Sopen05g030770, Sopen11g025940, Sopen02g011900, Sopen06g023000,
Sopen10g005440, Sopen01g045350, Sopen11g007660, Sopen03g019140, Sopen01g045980, Sopen03g016510, Sopen12g023190, Sopen04g025320, Sopen02g030200, Sopen09g003080, Sopen10g010820, Sopen12g013570, Sopen02g017690, Sopen02g013810, Sopen03g005010, Sopen09g006100, Sopen11g012450, Sopen02g010630, Sopen03g029350, Sopen01g047890, Sopen08g003390, Sopen11g006270, Sopen04g001810, Sopen10g031080, Sopen03g022230,
Sopen07g026960, Sopen01g019020, Sopen10g015430, Sopen04g022840, Sopen06g030660, Sopen04g035690, Sopen09g004400, Sopen07g017510, Sopen06g014500, Sopen09g034830, Sopen08g021000, Sopen09g002720, Sopen02g021810, Sopen08g022290, Sopen12g031620, Sopen01g052220, Sopen07g024410, Sopen01g050860, Sopen03g030990, Sopen04g030260, Sopen01g006330, Sopen06g015360, Sopen02g026910, Sopen01g004980, Sopen07g018390,
Sopen09g024700, Sopen04g035910, Sopen11g028520, Sopen04g035290, Sopen09g018930, Sopen12g002130, Sopen03g005760, Sopen07g010380, Sopen06g002760, Sopen07g008060, Sopen07g011520, Sopen02g029740, Sopen12g027690, Sopen01g038790, Sopen01g003680, Sopen12g010980, Sopen10g011980, Sopen03g009320, Sopen12g006800, Sopen01g030490, Sopen08g009080, Sopen11g020820, Sopen09g003960, Sopen12g014780, Sopen09g034660,
Sopen12g004950, Sopen01g029120, Sopen08g027170, Sopen12g004300, Sopen07g032660, Sopen08g024130, Sopen12g032330, Sopen08g031130, Sopen07g024280, Sopen03g038200, Sopen01g036010, Sopen01g041770, Sopen02g035950, Sopen10g029930, Sopen09g003350, Sopen00g005920, Sopen01g040670, Sopen03g024210, Sopen04g017230, Sopen10g025220, Sopen11g009300, Sopen09g027510, Sopen01g052480, Sopen06g010250, Sopen07g029090,
Sopen07g027620, Sopen05g025960, Sopen05g026380, Sopen04g004670, Sopen06g024070, Sopen03g007350, Sopen01g052940, Sopen10g009210, Sopen03g004750, Sopen01g011310, Sopen03g040310, Sopen06g011330, Sopen02g035370, Sopen04g031740, Sopen03g036050, Sopen08g015050, Sopen10g005300, Sopen01g041140, Sopen05g026480, Sopen11g011710, Sopen01g044660, Sopen03g029940, Sopen09g030480, Sopen12g014540, Sopen04g027980,
Sopen06g004510, Sopen01g011240, Sopen06g031060, Sopen10g006620, Sopen05g024860, Sopen08g030290, Sopen01g049740, Sopen09g030890, Sopen05g007140, Sopen02g020080, Sopen08g008740, Sopen10g027610, Sopen12g021000, Sopen11g021990, Sopen04g035670, Sopen02g007450, Sopen01g025780, Sopen02g017570, Sopen03g030580, Sopen03g014250, Sopen00g008830, Sopen03g020360, Sopen04g032640, Sopen01g049230, Sopen09g005170,
Sopen09g031230, Sopen06g027680, Sopen01g042500, Sopen06g009440, Sopen01g014150, Sopen02g031660, Sopen07g019840, Sopen12g025930, Sopen03g003710, Sopen10g006690, Sopen07g032190, Sopen03g024200, Sopen05g022140, Sopen08g021940, Sopen10g014540, Sopen05g032580, Sopen07g026390, Sopen03g040090, Sopen12g006660, Sopen12g029720, Sopen06g035510, Sopen09g022030, Sopen03g034270, Sopen12g018750, Sopen02g007890,
Sopen05g020670, Sopen07g033150, Sopen03g036820, Sopen01g004920, Sopen08g001160, Sopen03g033610, Sopen01g043710, Sopen00g001030, Sopen02g025530, Sopen03g004480, Sopen10g028450, Sopen02g031510, Sopen05g029120, Sopen06g011400, Sopen08g020490, Sopen07g032040, Sopen02g002030, Sopen05g008620, Sopen08g009970, Sopen03g027600, Sopen04g027480, Sopen01g010660, Sopen06g026070, Sopen12g009240, Sopen08g030520,
Sopen02g008330, Sopen01g032480, Sopen09g026400, Sopen09g024930, Sopen03g025050, Sopen01g044390, Sopen03g039200, Sopen03g035980, Sopen09g021100, Sopen12g007220, Sopen01g018720, Sopen01g011290, Sopen02g022770, Sopen05g028860, Sopen07g003650, Sopen11g029230, Sopen09g002810, Sopen07g004490, Sopen02g013680, Sopen10g031120, Sopen03g013030, Sopen02g035740, Sopen07g014800, Sopen09g019390, Sopen09g025990,
Sopen12g022920, Sopen05g028400, Sopen12g001510, Sopen10g035240, Sopen07g017180, Sopen05g004500, Sopen02g010600, Sopen10g031680, Sopen10g034500, Sopen08g028280, Sopen04g009950, Sopen01g032370, Sopen12g013650, Sopen10g032610, Sopen04g002870, Sopen04g004620, Sopen10g023910, Sopen02g039240, Sopen06g010970, Sopen09g011740, Sopen05g013530, Sopen12g033630, Sopen05g030010, Sopen05g026890, Sopen10g025000,
Sopen02g016120, Sopen10g009350, Sopen08g027620, Sopen11g018140, Sopen03g032270, Sopen03g008320, Sopen08g002480, Sopen01g051260, Sopen01g050980, Sopen07g002580, Sopen12g005650, Sopen02g023620, Sopen06g012660, Sopen07g001370, Sopen12g029270, Sopen06g001530, Sopen06g015280, Sopen12g021770, Sopen12g026960, Sopen02g028930, Sopen10g002650, Sopen09g021390, Sopen05g006110, Sopen01g032980, Sopen03g024540,
Sopen12g022350, Sopen01g016660, Sopen05g010000, Sopen12g011910, Sopen03g002620, Sopen05g016800, Sopen12g008640, Sopen02g028730, Sopen09g027150, Sopen08g005350, Sopen09g018850, Sopen05g001490, Sopen03g041750, Sopen04g033760, Sopen12g029030, Sopen04g018210, Sopen01g002780, Sopen10g025380, Sopen05g027440, Sopen03g011980, Sopen02g021200, Sopen04g007650, Sopen07g012050, Sopen03g009570, Sopen09g007130,
Sopen04g029230, Sopen12g023790, Sopen09g028410, Sopen02g030290, Sopen06g018400, Sopen11g008250, Sopen09g019530, Sopen04g029140, Sopen04g002670, Sopen11g003300, Sopen04g001380, Sopen06g012390, Sopen11g012770, Sopen07g014960, Sopen08g027890, Sopen10g019100, Sopen02g028250, Sopen01g030300, Sopen01g038170, Sopen10g029260, Sopen10g013040, Sopen02g036920, Sopen01g005180, Sopen03g032050, Sopen11g008830,
Sopen07g003180, Sopen03g026490, Sopen08g027760, Sopen07g013110, Sopen10g010480, Sopen04g006010, Sopen09g012030, Sopen07g019190, Sopen06g012380, Sopen06g028440, Sopen08g024440, Sopen12g022360, Sopen04g028670, Sopen04g028030, Sopen11g024460, Sopen04g024390, Sopen02g030350, Sopen12g012820, Sopen01g051840, Sopen04g024190, Sopen09g005080, Sopen12g008950, Sopen05g034040, Sopen12g019180, Sopen05g011980,
Sopen07g022840, Sopen09g016190, Sopen04g029050, Sopen01g050530, Sopen07g005390, Sopen02g004970, Sopen03g036180, Sopen01g006070, Sopen05g008600, Sopen08g027740, Sopen10g007190, Sopen12g019210, Sopen03g018180, Sopen07g022650, Sopen03g012260, Sopen04g004230, Sopen01g045440, Sopen10g033400, Sopen02g018720, Sopen08g005090, Sopen11g020300, Sopen05g010640, Sopen10g008310, Sopen02g007800, Sopen07g001100,
Sopen03g001760, Sopen02g012380, Sopen11g027310, Sopen03g027670, Sopen06g024410, Sopen02g017060, Sopen12g030260, Sopen02g010370, Sopen02g031930, Sopen11g025290, Sopen12g020670, Sopen02g016440, Sopen03g033910, Sopen02g027580, Sopen10g032070, Sopen07g018510, Sopen07g031290, Sopen02g023080, Sopen02g002360, Sopen06g001290, Sopen02g032220, Sopen12g024240, Sopen01g050760, Sopen10g012500, Sopen08g012250,
Sopen12g032630, Sopen10g030490, Sopen07g023250, Sopen08g024170, Sopen08g018290, Sopen09g025700, Sopen12g004960, Sopen04g010620, Sopen06g028050, Sopen01g019290, Sopen09g036110, Sopen08g001300, Sopen02g012450, Sopen02g010950, Sopen05g002960, Sopen03g007660, Sopen02g032540, Sopen10g031350, Sopen11g014190, Sopen04g026440, Sopen02g036310, Sopen11g029040, Sopen07g014930, Sopen07g029640, Sopen06g032350,
Sopen08g026370, Sopen05g010900, Sopen06g018040, Sopen09g022520, Sopen09g019890, Sopen04g012960, Sopen04g025120, Sopen03g033390, Sopen07g028240, Sopen10g014310, Sopen10g026630, Sopen06g033570, Sopen05g034090, Sopen03g030610, Sopen06g026160, Sopen01g049000, Sopen09g004300, Sopen02g004590, Sopen12g031420, Sopen06g018810, Sopen05g005680, Sopen09g009070, Sopen07g023630, Sopen06g002610, Sopen11g006890,
Sopen05g026230, Sopen01g009100, Sopen05g012440, Sopen07g027220, Sopen01g036740, Sopen12g009610, Sopen06g010090, Sopen06g013200, Sopen01g008900, Sopen02g033230, Sopen01g053150, Sopen02g013100, Sopen09g001160, Sopen02g005300, Sopen06g028520, Sopen00g008050, Sopen10g011790, Sopen04g028240, Sopen05g002230, Sopen10g002760, Sopen05g009720, Sopen07g001930, Sopen09g027390, Sopen11g020560, Sopen12g006710,
Sopen12g017290, Sopen05g025850, Sopen04g006180, Sopen12g007700, Sopen08g018690, Sopen03g013100, Sopen02g004130, Sopen10g016650, Sopen06g003710, Sopen01g045620, Sopen06g002150, Sopen08g026940, Sopen11g006330, Sopen05g034660, Sopen11g029220, Sopen06g009780, Sopen03g012440, Sopen01g029560, Sopen04g003740, Sopen08g001060, Sopen05g004510, Sopen11g001410, Sopen10g022870, Sopen07g015210, Sopen04g035200,
Sopen04g007730, Sopen10g015680, Sopen04g003290, Sopen11g019740, Sopen11g010000, Sopen07g022810, Sopen10g030700, Sopen10g018480, Sopen06g034770, Sopen05g005030, Sopen12g017040, Sopen07g013120, Sopen09g004230, Sopen07g010410, Sopen04g032970, Sopen05g031850, Sopen05g021340, Sopen12g024140, Sopen03g029560, Sopen02g028360, Sopen02g010290, Sopen03g026350, Sopen09g010880, Sopen08g011950, Sopen10g025760,
Sopen08g015840, Sopen04g026820, Sopen11g003280, Sopen03g017620, Sopen03g027790, Sopen01g031820, Sopen06g019200, Sopen01g041670, Sopen09g008340, Sopen09g010910, Sopen08g018130, Sopen10g033960, Sopen11g014850, Sopen08g005650, Sopen01g040300, Sopen06g012630, Sopen01g044740, Sopen05g001300, Sopen05g023160, Sopen03g030900, Sopen01g040790, Sopen08g005400, Sopen03g027210, Sopen09g026930, Sopen02g011470,
Sopen04g015940, Sopen11g017200, Sopen00g006870, Sopen06g016730, Sopen07g024960, Sopen12g002600, Sopen05g004910, Sopen10g006640, Sopen05g009420, Sopen10g014960, Sopen04g022950, Sopen12g004580, Sopen05g012640, Sopen10g032590, Sopen12g026450, Sopen02g022100, Sopen07g018270, Sopen12g031690, Sopen05g007720, Sopen11g018720, Sopen07g002360, Sopen03g040970, Sopen11g016320, Sopen10g010630, Sopen01g017740,
Sopen03g019590, Sopen03g029460, Sopen05g031060, Sopen03g029000, Sopen10g015270, Sopen05g005790, Sopen08g014190, Sopen07g003920, Sopen04g034540, Sopen01g018590, Sopen07g025890, Sopen11g014810, Sopen03g032350, Sopen01g052530, Sopen01g036840, Sopen05g005100, Sopen04g034500, Sopen09g006910, Sopen01g029810, Sopen03g038840

Regulon: Sopen02g020720 targets
